Sphingolipid metabolism - Agarivorans sediminis
KEGG pathway agz00600
Organism: Agarivorans sediminis (Prokaryotes > Bacteria > other Gammaproteobacteria > Agarivorans)
Genes are placed on KEGG's reference pathway by orthology. The organism may not use every step.
Class: Metabolism > Lipid metabolism

[Reactions]
* Digalactosylceramide => Galactosylceramide. Digalactosylceramide + H2O <=> Galactosylceramide + D-Galactose (R04019, EC 3.2.1.22). Catalysed by alpha-galactosidase: M0C34_03990, M0C34_06845, M0C34_11130.
* Sulfatide => Galactosylceramide. Sulfatide + H2O <=> Galactosylceramide + Sulfate (R04856, EC 3.1.6.1). Catalysed by arylsulfatase: M0C34_04230, M0C34_10740, M0C34_12490.
* Glucosylceramide => N-Acylsphingosine. Glucosylceramide + H2O <=> D-Glucose + N-Acylsphingosine (R01498, EC 3.2.1.45). Catalysed by glucosylceramidase: M0C34_04320; non-lysosomal glucosylceramidase: M0C34_01220.
* Lactosylceramide => Glucosylceramide. Lactosylceramide + H2O <=> Glucosylceramide + D-Galactose (R03355, EC 3.2.1.23). Catalysed by beta-galactosidase: M0C34_06840.
* alpha-D-Galactosyl-(1->4)-beta-D-galactosyl-(1->4)-beta-D-glucosyl-(1<->1)-ceramide => Lactosylceramide. alpha-D-Galactosyl-(1->4)-beta-D-galactosyl-(1->4)-beta-D-glucosyl-(1<->1)-ceramide + H2O <=> D-Galactose + Lactosylceramide (R03618, EC 3.2.1.22). Catalysed by alpha-galactosidase: M0C34_03990, M0C34_06845, M0C34_11130.
* D-Glucosylsphingosine => Sphingosine. D-Glucosylsphingosine + H2O <=> D-Glucose + Sphingosine (R13178, EC 3.2.1.45). Catalysed by glucosylceramidase: M0C34_04320; non-lysosomal glucosylceramidase: M0C34_01220.
